EMBL GEMs Gracilibacillus ureilyticus CGMCC 1 7727: genome-scale metabolic model of Gracilibacillus ureilyticus CGMCC 1 7727
Built automatically with CarveMe from the RefSeq genome (Machado et al. 2018, PMID 30192979).

The model has 1421 reactions, 1026 metabolites and 774 genes. Metabolites by compartment: cytosol 698, extracellular space 193, periplasm 135.
The model file names no subsystems; reactions are grouped by the subsystem or pathway that their identifiers have in BiGG, VMH, KEGG or MetaCyc, so a group may be only a fragment of its pathway.

Subsystems (reactions, genes):
- Exchange and demand reactions: 193, 0
- Transport: 104, 110
- Cofactor and Prosthetic Group Biosynthesis: 102, 95
- Nucleotide Salvage Pathway: 89, 55
- Transport, Inner Membrane: 88, 37
- Alternate Carbon Metabolism: 88, 88
- Transport, Outer Membrane Porin: 65, 3
- Glycerophospholipid metabolism: 63, 13
- Cell Envelope Biosynthesis: 59, 31
- Transport, extracellular: 42, 30
- Arginine and proline metabolism: 28, 28
- Membrane Lipid Metabolism: 28, 8
- Purine and Pyrimidine Biosynthesis: 20, 22
- Glycolysis / Gluconeogenesis: 20, 29
- Tyrosine, Tryptophan, and Phenylalanine Metabolism: 20, 24
- Amino acids and related molecules: 18, 16
- Valine, leucine, and isoleucine metabolism: 17, 13
- Methionine Metabolism: 17, 12
- Inorganic Ion Transport and Metabolism: 17, 10
- Carbohydrates and related molecules: 14, 11
- Threonine and Lysine Metabolism: 14, 15
- Reactions with no subsystem: 14, 13
- Transport, Outer Membrane: 12, 2
- Nucleotides and nucleic acids: 12, 7
- Cysteine Metabolism: 12, 15
- Pentose phosphate pathway: 12, 11
- Citric Acid Cycle: 11, 15
- Folate Metabolism: 11, 9
- Oxidative Phosphorylation: 11, 17
- Histidine metabolism: 8, 10
- Glycine and Serine Metabolism: 8, 10
- Murein Recycling: 7, 2
- Alanine and Aspartate Metabolism: 7, 8
- 4 hydroxyphenylacetate catabolism: 6, 4
- Pyruvate metabolism: 6, 5
- Nucleotide Metabolism: 6, 5
- Pyrimidine metabolism: 6, 5
- Xylan Metabolism: 6, 4
- Phosphate and sulfur: 5, 3
- Glutamate metabolism: 5, 8
- NAD Metabolism: 5, 5
- Nitrogen metabolism: 5, 2
- Aromatic Compounds Degradation, B Ketoadipate pathway: 4, 1
- Methylglyoxal Metabolism: 4, 8
- Butanoate metabolism: 4, 4
- Coenzymes and prosthetic groups: 4, 3
- Membrane bioenergetics: 4, 11
- Valine, leucine and isoleucine degradation: 4, 4
- Galactose metabolism: 4, 3
- Glyoxylate and dicarboxylate metabolism: 4, 4
- Murein Biosynthesis: 4, 3
- Glycolysis: 3, 2
- Tyrosine metabolism: 3, 1
- Lysine biosynthesis: 3, 2
- Glycerolipid metabolism: 3, 5
- Starch metabolism: 3, 2
- Starch and sucrose metabolism: 3, 4
- Aromatic Compound degradation: 3, 2
- Fatty acid activation: 3, 1
- Glyoxylate Metabolism: 3, 3
- Central Metabolism: 3, 4
- Mannan Metabolism: 3, 1
- Anaplerotic Reactions: 3, 4
- Fatty Acid Degradation: 2, 2
- Nucleotides: 2, 2
- Amino Acid Metabolism: 2, 3
- Sulfur metabolism: 2, 1
- Fatty acid synthesis: 2, 0
- Purine metabolism: 2, 2
- Riboflavin metabolism: 2, 3
- Polyprenyl Metabolism: 2, 1
- Fatty Acid Metabolism: 2, 0
- Fructose and mannose metabolism: 2, 3
- Glucan Metabolism: 2, 3
- Laminarine Metabolism: 2, 3
- Biomass and maintenance functions: 2, 3
- Gluconeogenesis: 2, 0
- Pentose and glucuronate interconversions: 2, 1
- Ubiquinone and other terpenoid-quinone biosynthesis: 1, 1
- Propanoate metabolism: 1, 1
- Alternate Carbon, Butanediol Metabolism: 1, 3
- Pyruvate Met: 1, 1
- Purine metabolism (De novo): 1, 2
- Redox Metabolism: 1, 1
- Phenylalanine, tyrosine and tryptophan biosynthesis: 1, 2
- beta-Alanine metabolism: 1, 0
- Other Amino Acid Metabolism: 1, 1
- Folate biosynthesis: 1, 1
- Energy Metabolism: 1, 0
- Photosynthesis: 1, 0
- Glycine, serine and threonine metabolism: 1, 0
- One carbon pool by folate: 1, 0
- Glycogen Metabolism: 1, 1
- Glutathione metabolism: 1, 1
- Lipids: 1, 0
- Channel-type facilitator: 1, 6
- Inositol phosphate metabolism: 1, 0
- 1 2 Propanediol Catabolism: 1, 2
- Inositol Metabolism: 1, 1
- Wood Ljungadhl Pathway: 1, 0
- Aromatic Acid Breakdown: 1, 1
- TCA cycle: 1, 1
- Respiration: 1, 1
- Vitamins and Cofactor Biosynthesis: 1, 1
- Vitamin B6 metabolism: 1, 1
- ATP-driven transport: 1, 0
- Raffinose Metabolism: 1, 2
- Alternate Carbon source: 1, 1
- PEP-dependent transporter: 1, 0
- Alanine, aspartate and glutamate metabolism: 1, 0
- SUCC transport: 1, 1
- Cofactor and Prosthetic Group Metabolism: 1, 5
- Glycine, serine, alanine, and threonine metabolism: 1, 0
- Thiamine metabolism: 1, 2
- Tryptophan metabolism: 1, 2
- Aminosugar metabolism: 1, 2

Biomass reaction Biomass reaction: 0.000215957 10-Formyltetrahydrofolate + 0.497466 L-Alanine + 0.000215957 S-Adenosyl-L-methionine + 0.286451 L-Arginine + 0.233442 L-Asparagine + 0.233442 L-Aspartate + 52.4155 ATP + 0.00504062 Calcium + 0.00504062 Chloride + 0.000557809 Coenzyme A + 9.68419e-05 Co2+ + 0.129292 CTP + 0.000686609 Cu2+ + 0.0886878 L-Cysteine + 0.0253397 DATP + 0.0261638 DCTP + 0.0261638 DGTP + 0.0253397 DTTP + 0.000215957 Flavin adenine dinucleotide oxidized + 0.00650293 Fe2+ + 0.00756142 Fe3+ + 0.254849 L-Glutamine + 0.254849 L-Glutamate + 0.59329 Glycine + 0.208303 GTP + 47.0666 H2O + 0.0917461 L-Histidine + 0.281354 L-Isoleucine + 0.189029 Potassium + 0.436303 L-Leucine + 0.332324 L-Lysine + 0.148832 L-Methionine + 0.00840103 Magnesium + 0.000215957 5,10-Methylenetetrahydrofolate + 0.000669178 Mn2+ + 9.68419e-05 Menaquinol 8 + 0.00177318 Nicotinamide adenine dinucleotide + 0.000432883 Nicotinamide adenine dinucleotide phosphate + 0.179414 L-Phenylalanine + 0.214074 L-Proline + 0.000215957 Pyridoxal 5'-phosphate + 0.000215957 Riboflavin + 0.208977 L-Serine + 0.004201 Sulfate + 0.000215957 5,6,7,8-Tetrahydrofolate + 0.000215957 Thiamine diphosphate + 0.245675 L-Threonine + 0.0550478 L-Tryptophan + 0.133541 L-Tyrosine + 0.0968419 Undecaprenyl-diphospho-N-acetylmuramoyl-(N-acetylglucosamine)-L-ala-D-glu-meso-2,6-diaminopimeloyl-D-ala-D-ala + 0.139553 UTP + 0.409798 L-Valine + 0.000330231 Zinc => 52.2462 ADP + 52.2462 H+ + 52.242 Phosphate + 0.749462 Diphosphate